Target: FAM220A
Organism: Homo sapiens
Evidence: text mining, prediction, high-throughput screens or automatic expansion of pathway diagrams; not curated as such by hand
Identifier: Q7Z4H9
Protein name: Protein FAM220A

Text-mined or predicted regulation:
- Transcription factors without a cited paper, each regulates transcription of FAM220A: BMAL1 [ReMap, DoRothEA confidence D]; CEBPA, E2F1, E2F4, ESR1, FOS, FOXA1, GATA3, HNF4A, MITF, TFAP2C, TP53 [PAZAR, DoRothEA confidence D]; CTCF [ARACNe-GTEx, ENCODE-proximal, JASPAR, PAZAR, DoRothEA confidence B]; NRF1, RAD21 [ENCODE-proximal]

Intercellular roles and location: intracellular